Entner-Doudoroff pathway in Sarcina JB2

Genome GCF_015708635.1 (Clostridia); 1 of 1 orthologous groups present.

- Eda, 2-keto-3-deoxy-6-phosphogluconate aldolase (COG0800; EC 4.1.2.14): HH195_RS09300 (WP_196370926.1, 216 aa)
  2-dehydro-3-deoxy-6-phospho-D-gluconate = D-glyceraldehyde 3-phosphate + pyruvate
